L-cysteine biosynthesis in Methylobacterium oryzae CBMB20

Class: Amino-acid biosynthesis. Proteins placed by automatic annotation (unreviewed entries).

Sub-pathway: L-cysteine from L-serine
Step 1 of 2: serine O-acetyltransferase (EC 2.3.1.30). Genes: MOC_1770 (A0A089NSK2), cysE (MOC_4321, A0A089NVV3)
  L-serine + acetyl-CoA = O-acetyl-L-serine + CoA [RHEA:24560]
